Organism: Eragrostis tef

Inferred computationally, by protein orthology, from the curated rice pathway; names of forms and residue numbers follow that pathway's proteins.

Steps (the source gives no order):

Step 1: Myo-inositol oxygenase
Inputs: O2 + Ins
Outputs: H2O + GlcA
Location: cytosol
Catalyst: Homologues of inositol oxygenase (LOC_OS06G36560.1), inositol oxygenase activity (EC 1.13.99.1)
Where:
  Ins = myo-inositol
  GlcA = D-glucuronate
  Homologues of inositol oxygenase (LOC_OS06G36560.1) = any of Et_2A_017319, Et_2B_021316

Step 2: Glucuronate-1-phosphate uridylyltransferase
Inputs: alpha-D-glucuronate 1-phosphate + UTP
Outputs: UDP-GlcA + PPi
Location: cytosol
Catalyst: Homologues of Glucuronate-1-phosphate uridylyltransferase (LOC_Os06g48760), glucuronate-1-phosphate uridylyltransferase activity (EC 2.7.7.44)
Where:
  alpha-D-glucuronate 1-phosphate = D-glucuronate 1-phosphate
  UDP-GlcA = UDP-alpha-D-glucuronate(3-)
  Homologues of Glucuronate-1-phosphate uridylyltransferase (LOC_Os06g48760) = any of Et_2B_021399, Et_2A_017410

Participating genes (4): Et_2A_017319, Et_2A_017410, Et_2B_021316, Et_2B_021399

Pathway: UDP-D-glucuronate biosynthesis (from myo-inositol)
Plant Reactome R-ETE-1119431

Parent pathway: Carbohydrate metabolism